Anaeromyxobacter sp. Fw109-5

Carbohydrate-active enzymes of this genome, by CAZy family (locus or protein name [GenBank protein]).
Taxonomy ID: 404589
Lineage: cellular organisms; Bacteria; Pseudomonadati; Myxococcota; Myxococcia; Myxococcales; Cystobacterineae; Anaeromyxobacteraceae; Anaeromyxobacter; unclassified Anaeromyxobacter
Glycoside Hydrolases (GH) in 41 proteins; GlycosylTransferases (GT) in 67 proteins; Polysaccharide Lyases (PL) in 1 proteins; Carbohydrate Esterases (CE) in 1 proteins; Carbohydrate-Binding Modules (CBM) in 10 proteins

GH3 (3): Anae109_4419 [ABS28597.1]; Anae109_4074 [ABS28252.1]; Anae109_3267 [ABS27460.1]
GH5 (2): Anae109_4201 [ABS28379.1]; Anae109_3225 [ABS27420.1]
GH8+GT2 (1): Anae109_1778 [ABS25981.1]
GH13 (4): Anae109_3330 [ABS27514.1]; Anae109_0317 [ABS24533.1]; Anae109_3071 [ABS27267.1]; Anae109_2968 [ABS27167.1]
GH15 (1): Anae109_2373 [ABS26575.1]
GH16 (1): Anae109_3131 [ABS27327.1]
GH23 (5): Anae109_3686 [ABS27865.1]; Anae109_0486 [ABS24701.1]; Anae109_2468 [ABS26669.1]; Anae109_2210 [ABS26412.1]; Anae109_1953 [ABS26156.1]
GH23+CBM50+CBM50 (1): Anae109_3908 [ABS28087.1]
GH57 (3): Anae109_0135 [ABS24353.1]; Anae109_1115 [ABS25323.1]; Anae109_1766 [ABS25969.1]
GH66+CBM35 (1): Anae109_3331 [ABS27515.1]
GH77 (3): Anae109_0318 [ABS24534.1]; Anae109_3072 [ABS27268.1]; Anae109_2966 [ABS27165.1]
GH102 (1): Anae109_0055 [ABS24275.1]
GH123 (4): Anae109_1395 [ABS25602.1]; Anae109_0503 [ABS24717.1]; Anae109_1621 [ABS25825.1]; Anae109_1362 [ABS25569.1]
GH166 (2): Anae109_1423 (possible fragment) [ABS25630.1]; Anae109_1422 [ABS25629.1]
GH171 (1): Anae109_1462 [ABS25669.1]
GH176 (1): Anae109_2703 [ABS26904.1]
GT1 (2): Anae109_0253 [ABS24471.1]; Anae109_0485 [ABS24700.1]
GT2 (17): Anae109_4448 [ABS28626.1]; Anae109_4444 [ABS28622.1]; Anae109_4198 [ABS28376.1]; Anae109_0092 [ABS24312.1]; Anae109_0210 [ABS24428.1]; Anae109_3128 [ABS27324.1]; Anae109_0431 [ABS24646.1]; Anae109_0714 [ABS24927.1]; Anae109_0716 [ABS24929.1]; Anae109_1238 [ABS25446.1]; Anae109_1239 [ABS25447.1]; Anae109_2588 [ABS26789.1]; Anae109_1411 [ABS25618.1]; Anae109_2016 [ABS26219.1]; Anae109_1822 [ABS26025.1]; Anae109_1821 [ABS26024.1]; Anae109_1818 [ABS26021.1]
GT2+GT4 (1): Anae109_1408 [ABS25615.1]
GT4 (25): Anae109_4436 [ABS28614.1]; Anae109_4435 [ABS28613.1]; Anae109_4434 [ABS28612.1]; Anae109_4290 [ABS28468.1]; Anae109_3637 [ABS27817.1]; Anae109_0054 [ABS24274.1]; Anae109_3220 [ABS27415.1]; Anae109_0330 [ABS24545.1]; Anae109_0379 [ABS24594.1]; Anae109_0565 [ABS24779.1]; Anae109_2704 [ABS26905.1]; Anae109_2631 [ABS26832.1]; Anae109_1107 [ABS25315.1]; Anae109_2630 [ABS26831.1]; Anae109_1230 [ABS25438.1]; Anae109_2628 [ABS26829.1]; Anae109_2607 [ABS26808.1]; Anae109_1241 [ABS25449.1]; Anae109_2576 [ABS26777.1]; Anae109_1409 [ABS25616.1]; Anae109_1424 (possible fragment) [ABS25631.1]; Anae109_1425 [ABS25632.1]; Anae109_1813 [ABS26016.1]; Anae109_1426 (fragment) [ABS25633.1]; Anae109_1460 [ABS25667.1]
GT5 (1): Anae109_0139 [ABS24357.1]
GT9 (2): Anae109_3683 [ABS27862.1]; Anae109_2581 [ABS26782.1]
GT19 (1): Anae109_2589 [ABS26790.1]
GT20 (2): Anae109_3011 [ABS27208.1]; Anae109_2390 [ABS26592.1]
GT21 (1): Anae109_3633 [ABS27814.1]
GT25 (1): Anae109_0378 [ABS24593.1]
GT26 (1): Anae109_3040 [ABS27237.1]
GT28 (1): Anae109_3884 [ABS28063.1]
GT30 (1): Anae109_2582 [ABS26783.1]
GT35 (1): Anae109_0921 [ABS25130.1]
GT51 (4): Anae109_3405 [ABS27589.1]; Anae109_0060 [ABS24280.1]; Anae109_2529 [ABS26730.1]; Anae109_1903 [ABS26106.1]
GT84+GH189+GH94 (1): Anae109_4026 [ABS28204.1]
GT119 (2): Anae109_1371 [ABS25578.1]; Anae109_3883 [ABS28062.1]
GT121 (1): Anae109_2627 [ABS26828.1]
PL38 (1): Anae109_3266 [ABS27459.1]
CE11 (1): Anae109_1001 [ABS25210.1]
CBM35+GH15 (1): Anae109_3332 [ABS27516.1]
CBM48+GH13 (4): Anae109_3802 [ABS27981.1]; Anae109_3315 [ABS27500.1]; Anae109_3070 [ABS27266.1]; Anae109_1106 [ABS25314.1]
CBM50 (2): Anae109_2695 [ABS26896.1]; Anae109_0789 [ABS25001.1]
CBM108+CBM108 (1): Anae109_2327 (fragment) [ABS26529.1]